Organism: Canis familiaris

Inferred computationally, by protein orthology, from the curated human pathway; names of forms and residue numbers follow that pathway's proteins.

Steps, following the curated links (steps without a link are placed after those that make their inputs):

Step 1. NAALADases hydrolyse NAAG
Reaction: H2O + NAAG -> NAASP + L-Glu
Compartment: cytosol
Catalyst: NAALADases [plasma membrane], dipeptidase activity (EC 3.4.13.21, 3.4.13.19, 3.4.13.18)
Where:
  NAAG = Ac-Asp-Glu(3-)
  NAASP = N-acetyl-L-aspartate(2-)
  L-Glu = L-glutamate(1-)
  NAALADases = any of FOLH1 dimer, NAALAD2 dimer
  FOLH1 dimer = complex of 2 FOLH1B
  NAALAD2 dimer = complex of 2 NAALAD2
References, PMID: 22304711, 19678840, 10085079, 14716746, 16467855
Leads to: step 6, step 7, step 2

Step 2. ASPA deacetylates NAASP to acetate and L-aspartate
Reaction: NAASP + H2O -> L-Asp + CH3COO-
Compartment: cytosol
Catalyst: ASPA:Zn2+ dimer, aspartoacylase activity (EC 3.5.1.15)
Where:
  L-Asp = L-aspartate(1-)
  CH3COO- = acetic acid
  ASPA:Zn2+ dimer = complex of 2 ASPA:Zn2+
  ASPA:Zn2+ = complex of Zn2+, ASPA
References, PMID: 16669630, 17027983, 17194761
Leads to: step 3, step 5, step 8

Step 3. aspartate + glutamine + ATP <=> asparagine + glutamate + AMP + pyrophosphate [ASNS]
Reaction: L-Gln + L-Asp + H2O + ATP -> PPi + L-Glu + H+ + L-Asn + AMP
Compartment: cytosol
Catalyst: ASNS dimer, asparagine synthase (glutamine-hydrolyzing) activity (EC 6.3.5.4)
Where:
  L-Gln = L-glutamine zwitterion
  L-Asn = L-asparagine zwitterion
  ASNS dimer = complex of 2 ASNS
References, PMID: 2564390
Leads on, in another pathway, to: PPA1 hydrolyzes pyrophosphate to orthophosphate

Step 4. ASPG hydrolyses L-Asn to L-Asp
Reaction: H2O + L-Asn -> L-Asp + NH4+
Compartment: cytosol
Catalyst: ASPG, asparaginase activity (EC 3.5.1.1)
References, PMID: 24657844
Leads to: step 5, step 8

Step 5. PXLP-K259-GOT1 transaminates 2-OG and L-Asp
Reaction: L-Asp + 2OG -> L-Glu + OA
Compartment: cytosol
Catalyst: PXLP-K259-GOT1 dimer, L-aspartate:2-oxoglutarate transaminase activity (EC 2.6.1.1)
Where:
  2OG = 2-oxoglutarate(2-)
  OA = oxaloacetate(2-)
  PXLP-K259-GOT1 dimer = complex of 2 PXLP-K259-GOT1
  PXLP-K259-GOT1: with N6-pyridoxal phosphate-L-lysine at 259
References, PMID: 30365304, 2241899
Follows, from another pathway: SLC25A11 exchanges 2-OG and MAL; Exchange of cytosolic 2-oxoadipate for mitochondrial 2-oxoglutarate
Leads to: step 6
Leads on, in another pathway, to: ME1 tetramer decarboxylates OA to PYR; PCK1 phosphorylates OA to yield PEP; SLC25A18,22 import L-Glu, H+; MDH1 reduces OA

Step 6. SLC25A12,13 exchange L-Glu and L-Asp
Reaction: L-Glu [cytosol] + L-Asp [mitochondrial matrix] + H+ [cytosol] -> H+ [mitochondrial matrix] + L-Asp [cytosol] + L-Glu [mitochondrial matrix]
Catalyst: SLC25A12,13 [mitochondrial inner membrane], acidic amino acid transmembrane transporter activity
Where:
  SLC25A12,13 = any of SLC25A12:Ca2+, SLC25A13:Ca2+
  SLC25A12:Ca2+ = complex of Ca2+, SLC25A12
  SLC25A13:Ca2+ = complex of Ca2+, SLC25A13
References, PMID: 11566871, 36967723, 10642534, 10369257, 19641205, 12602510, 35008954, 32740958
Follows, from another pathway: GOT2 transaminates OA and L-Glu
Leads to: step 5, step 8
Leads on, in another pathway, to: GOT2 transaminates OA and L-Glu

Step 7. L-glutamate + oxaloacetate => 2-oxoglutarate + L-aspartate
Reaction: L-Glu + OA -> 2OG + L-Asp
Compartment: cytosol
Catalyst: PXLP-K259-GOT1 dimer, L-aspartate:2-oxoglutarate transaminase activity (EC 2.6.1.1)
References, PMID: 2241899
Leads to: step 8
Leads on, in another pathway, to: ASS1 tetramer:NMRAL1 dimer:NADPH transforms L-Asp and L-Cit to ARSUA

Step 8. H(+) + L-cysteate => CO2 + taurine
Reaction: H+ + GADL1 substrates -> GADL1 products + CO2
Compartment: cytosol
Catalyst: PXLP-K333-GADL1 dimer, carboxy-lyase activity (EC 4.1.1)
Where:
  GADL1 substrates = any of L-Asp, CSA, CYSA
  CSA = 3-sulfino-L-alanine(1-)
  CYSA = L-cysteate(1-)
  GADL1 products = any of b-Ala, HTAU, TAU
  b-Ala = beta-alanine zwitterion
  HTAU = hypotaurine zwitterion
  TAU = taurine zwitterion
  PXLP-K333-GADL1 dimer = complex of 2 PXLP-K333-GADL1
  PXLP-K333-GADL1: with N6-pyridoxal phosphate-L-lysine at 333
References, PMID: 22718265, 29372909, 23038267

Step 9. GOT2 dimer transaminates L-Asp
Reaction: 2OG + L-Asp -> L-Glu + OA
Compartment: mitochondrial matrix
Catalyst: GOT2 dimer, L-aspartate:2-oxoglutarate transaminase activity (EC 2.6.1.1)
Where:
  GOT2 dimer = complex of 2 PXLP-K279-GOT2
  PXLP-K279-GOT2: with N6-pyridoxal phosphate-L-lysine at 279
References, PMID: 4052435

Step 10. acetyl-CoA + L-aspartate => CoA + H(+) + N-acetyl-L-aspartate
Reaction: Ac-CoA + L-Asp -> NAASP + H+ + CoA
Compartment: mitochondrial matrix
Catalyst: NAT8L, L-aspartate N-acetyltransferase activity (EC 2.3.1.17)
Where:
  Ac-CoA = acetyl-CoA(4-)
  CoA = coenzyme A(4-)
References, PMID: 24155240, 19807691, 27045997

Genes (11): ASNS, ASPA, ASPG, FOLH1B, GADL1, GOT1, GOT2, NAALAD2, NAT8L, SLC25A12, SLC25A13

Pathway: Aspartate and asparagine metabolism
Reactome R-CFA-8963693; GO: obsolete L-amino acid metabolic process (GO:0170033)

Parent pathway: Amino acid and derivative metabolism

References, PMID: 1094924, 371355